DTTP biosynthesis in Pseudomonas laurentiana

Class: Pyrimidine metabolism. Proteins placed by automatic annotation (unreviewed entries).

Member: thymidylate synthase (EC 2.1.1.45). Genes: thyA (G3O07_16020, A0A6I5RTL6)
  dUMP + (6R)-5,10-methylene-5,6,7,8-tetrahydrofolate = 7,8-dihydrofolate + dTMP [RHEA:12104]
